Organism: Jiangella alkaliphila DSM 45079, genome GCF_900105925.1 (Actinomycetota); 10 of 11 orthologous groups of one pathway present.

- Gdh, Glucose 1-dehydrogenase (COG1063; EC 1.1.1.47): BLV05_RS01295 (WP_046772479.1, 314 aa), BLV05_RS07490 (WP_046767990.1, 351 aa), BLV05_RS11005 (WP_046769405.1, 408 aa), BLV05_RS11030 (WP_046770837.1, 343 aa), BLV05_RS16675 (WP_082155125.1, 329 aa), BLV05_RS22695 (WP_046770014.1, 349 aa), BLV05_RS28035 (WP_046771532.1, 340 aa), BLV05_RS29295 (WP_046773103.1, 364 aa), BLV05_RS29305 (WP_082155881.1, 335 aa), BLV05_RS32980 (WP_046772738.1, 343 aa), BLV05_RS33050 (WP_197683451.1, 345 aa)
- Gld, Glucose 1-dehydrogenase (COG2303; EC 1.1.5.9): BLV05_RS09645 (WP_046770303.1, 521 aa), BLV05_RS14570 (WP_046767345.1, 501 aa), BLV05_RS24575 (WP_046773010.1, 592 aa)
- Gnl, Gluconolactonase (COG3386; EC 3.1.1.17): BLV05_RS16720 (WP_052762337.1, 304 aa), BLV05_RS23620 (WP_197683283.1, 314 aa), BLV05_RS27620 (WP_197683351.1, 295 aa), BLV05_RS29695 (WP_197683397.1, 238 aa), BLV05_RS32210 (WP_052762412.1, 1078 aa)
- GntK, Gluconate kinase (COG3265; EC 2.7.1.12): BLV05_RS02870 (WP_197683514.1, 175 aa)
- GntF, Gluconate kinase (COG1070; EC 2.7.1.12): BLV05_RS02600 (WP_046766581.1, 475 aa), BLV05_RS10555 (WP_046769335.1, 494 aa), BLV05_RS14115 (WP_046767408.1, 484 aa), BLV05_RS14130 (WP_046767405.1, 499 aa), BLV05_RS15700 (WP_046769829.1, 459 aa), BLV05_RS24465 (WP_052763172.1, 477 aa), BLV05_RS29290 (WP_046773102.1, 463 aa)
- Gad, Gluconate dehydratase (COG4948; EC 4.2.1.39): BLV05_RS01255 (WP_046772452.1, 382 aa), BLV05_RS03435 (WP_082154858.1, 328 aa), BLV05_RS06075 (WP_046766942.1, 381 aa), BLV05_RS08340 (WP_046771196.1, 430 aa), BLV05_RS10635 (WP_046769348.1, 413 aa), BLV05_RS11075 (WP_046770844.1, 371 aa), BLV05_RS11560 (WP_046770913.1, 406 aa), BLV05_RS12725 (WP_046769060.1, 414 aa), BLV05_RS13850 (WP_046767443.1, 378 aa), BLV05_RS13870 (WP_046767439.1, 379 aa), BLV05_RS13900 (WP_046767435.1, 389 aa), BLV05_RS13970 (WP_052762234.1, 395 aa), BLV05_RS14265 (WP_172860647.1, 369 aa), BLV05_RS14770 (WP_046767318.1, 398 aa), BLV05_RS14800 (WP_046767314.1, 406 aa), BLV05_RS18210 (WP_046770546.1, 380 aa), BLV05_RS28200 (WP_046769671.1, 378 aa), BLV05_RS28450 (WP_046770777.1, 393 aa), BLV05_RS29740 (WP_046769597.1, 405 aa), BLV05_RS30490 (WP_046768844.1, 379 aa), BLV05_RS31225 (WP_046772992.1, 368 aa), BLV05_RS32905 (WP_197683449.1, 367 aa), BLV05_RS32975 (WP_052763166.1, 384 aa), BLV05_RS34025 (WP_197683463.1, 283 aa), BLV05_RS37255 (WP_052762780.1, 150 aa)
- CutA, Glyceraldehyde dehydrogenase large chain (COG1529; EC 1.2.99.8): BLV05_RS06645 (WP_052762113.1, 762 aa), BLV05_RS15125 (WP_046769909.1, 804 aa), BLV05_RS20030 (WP_046769200.1, 795 aa), BLV05_RS21140 (WP_046772266.1, 796 aa)
- CutB, Glyceraldehyde dehydrogenase medium chain (COG1319; EC 1.2.99.8): BLV05_RS06635 (WP_046766854.1, 267 aa), BLV05_RS15120 (WP_046769910.1, 284 aa), BLV05_RS20020 (WP_046769198.1, 292 aa), BLV05_RS21130 (WP_046772264.1, 293 aa)
- CutC, Glyceraldehyde dehydrogenase small chain (COG2080; EC 1.2.99.8): BLV05_RS06640 (WP_046766853.1, 174 aa), BLV05_RS15130 (WP_046769908.1, 168 aa), BLV05_RS20025 (WP_046769199.1, 166 aa), BLV05_RS21135 (WP_046772265.1, 157 aa)
- GarK, Glycerate 2-kinase (COG1929; EC 2.7.1.165): BLV05_RS17625 (WP_046770637.1, 373 aa)
Not found in this genome: GckA (COG2379)

Pathway or system: Non-phosphorylated Entner-Doudoroff pathway.
